Aliivibrio_sp__A2_bc49__testmultiplegenomes_RAST_fbamodel_SEED_model (TheMEMOLab/SalmonMicrobialGenomeAtlas_SMGA): Fatty Acid Degradation
Organism: Aliivibrio sp.
9 reactions and 7 genes.
The model file names no subsystems; reactions are grouped by the subsystem or pathway that their identifiers have in BiGG, VMH, KEGG or MetaCyc, so a group may be only a fragment of its pathway.

reaction | equation | compartment | EC | gene rule | PMID
rxn00178_c0: Acetyl-CoA:acetyl-CoA C-acetyltransferase | 2 Acetyl-CoA => CoA + Acetoacetyl-CoA | cytosol_0 | 2.3.1.9 | Aliivibrio_sp._A2_bc49__testmultiplegenomes.RAST.CDS.2412 or Aliivibrio_sp._A2_bc49__testmultiplegenomes.RAST.CDS.443 | -
rxn01451_c0: (S)-3-Hydroxybutanoyl-CoA:NAD+ oxidoreductase | NAD + (S)-3-Hydroxybutyryl-CoA <=> NADH + H+ + Acetoacetyl-CoA | cytosol_0 | 1.1.1.211, 1.1.1.35 | (Aliivibrio_sp._A2_bc49__testmultiplegenomes.RAST.CDS.2411 or Aliivibrio_sp._A2_bc49__testmultiplegenomes.RAST.CDS.445 or Aliivibrio_sp._A2_bc49__testmultiplegenomes.RAST.CDS.444) or (Aliivibrio_sp._A2_bc49__testmultiplegenomes.RAST.CDS.445 or Aliivibrio_sp._A2_bc49__testmultiplegenomes.RAST.CDS.444 or Aliivibrio_sp._A2_bc49__testmultiplegenomes.RAST.CDS.2411 or Aliivibrio_sp._A2_bc49__testmultiplegenomes.RAST.CDS.3972) | -
rxn02167_c0: (S)-3-Hydroxybutanoyl-CoA hydro-lyase | (S)-3-Hydroxybutyryl-CoA => H2O + Crotonyl-CoA | cytosol_0 | 4.2.1.-, 4.2.1.17, 4.2.1.55 | Aliivibrio_sp._A2_bc49__testmultiplegenomes.RAST.CDS.445 or Aliivibrio_sp._A2_bc49__testmultiplegenomes.RAST.CDS.444 or Aliivibrio_sp._A2_bc49__testmultiplegenomes.RAST.CDS.2411 or Aliivibrio_sp._A2_bc49__testmultiplegenomes.RAST.CDS.3972 | -
rxn02679_c0: Octanoyl-CoA:oxygen 2-oxidoreductase | FAD + H+ + Octanoyl-CoA <=> FADH2 + (2E)-Octenoyl-CoA | cytosol_0 | 1.3.3.6, 1.3.99.-, 1.3.99.13 | Aliivibrio_sp._A2_bc49__testmultiplegenomes.RAST.CDS.318 | -
rxn03253_c0: Decanoyl-CoA:(acceptor) 2,3-oxidoreductase | FAD + H+ + Decanoyl-CoA <=> FADH2 + (2E)-Decenoyl-CoA | cytosol_0 | 1.3.3.6, 1.3.99.-, 1.3.99.13 | Aliivibrio_sp._A2_bc49__testmultiplegenomes.RAST.CDS.318 | -
rxn02803_c0: Tetradecanoyl-CoA:(acceptor) 2,3-oxidoreductase | FAD + H+ + Myristoyl-CoA <=> FADH2 + (2E)-Tetradecenoyl-CoA | cytosol_0 | 1.3.3.6, 1.3.99.-, 1.3.99.13 | Aliivibrio_sp._A2_bc49__testmultiplegenomes.RAST.CDS.318 | -
rxn02345_c0: (S)-3-Hydroxybutanoyl-CoA 3-epimerase | (S)-3-Hydroxybutyryl-CoA <=> (R)-3-Hydroxybutanoyl-CoA | cytosol_0 | 5.1.2.3 | Aliivibrio_sp._A2_bc49__testmultiplegenomes.RAST.CDS.444 or Aliivibrio_sp._A2_bc49__testmultiplegenomes.RAST.CDS.445 or Aliivibrio_sp._A2_bc49__testmultiplegenomes.RAST.CDS.2411 | -
rxn00946_c0: Palmitoyl-CoA:oxygen 2-oxidoreductase | FAD + H+ + Palmitoyl-CoA <=> FADH2 + (2E)-Hexadecenoyl-CoA | cytosol_0 | 1.3.3.6, 1.3.8.9, 1.3.99.- | Aliivibrio_sp._A2_bc49__testmultiplegenomes.RAST.CDS.318 | -
rxn03251_c0: Hexanoyl-CoA:(acceptor) 2,3-oxidoreductase | FAD + H+ + Hexanoyl-CoA <=> FADH2 + (2E)-Hexenoyl-CoA | cytosol_0 | 1.3.3.6, 1.3.8.1, 1.3.99.- | Aliivibrio_sp._A2_bc49__testmultiplegenomes.RAST.CDS.318 | -